Adenosylcobalamin biosynthesis in Pseudomonas moorei

Class: Cofactor biosynthesis. Proteins placed by automatic annotation (unreviewed entries).

Sub-pathway: cob(II)yrinate a,c-diamide from sirohydrochlorin (anaerobic route)
Step 6 of 10: cobalt-precorrin-5B (C(1))-methyltransferase (EC 2.1.1.195). Genes: cbiD (SAMN04490195_6112, A0A1H1JB19)
  Co-precorrin-5B + S-adenosyl-L-methionine = Co-precorrin-6A + S-adenosyl-L-homocysteine [RHEA:26285]

Sub-pathway: precorrin-2 from uroporphyrinogen III
Step 1 of 1: uroporphyrinogen-III C-methyltransferase (EC 2.1.1.107); precorrin-2 dehydrogenase (EC 1.3.1.76); sirohydrochlorin ferrochelatase (EC 4.99.1.4). Genes: cysG (SAMN04490195_3330, A0A1H1GI88)
  uroporphyrinogen III + 2 S-adenosyl-L-methionine = precorrin-2 + 2 S-adenosyl-L-homocysteine + H(+) [RHEA:32459]
  precorrin-2 + NAD(+) = sirohydrochlorin + NADH + 2 H(+) [RHEA:15613]
  siroheme + 2 H(+) = sirohydrochlorin + Fe(2+) [RHEA:24360]

Sub-pathway: cob(II)yrinate a,c-diamide from precorrin-2 (aerobic route)
Step 1 of 10: precorrin-2 C(20)-methyltransferase (EC 2.1.1.130). Genes: SAMN04490195_6117 (A0A1H1JA17)
  precorrin-2 + S-adenosyl-L-methionine = precorrin-3A + S-adenosyl-L-homocysteine + H(+) [RHEA:16841]
Step 9 of 10: hydrogenobyrinic acid a,c-diamide synthase (glutamine-hydrolyzing) (EC 6.3.5.9). Genes: cobB (SAMN04490195_3824, A0A1H1H6J7)
  hydrogenobyrinate + 2 L-glutamine + 2 ATP + 2 H2O = hydrogenobyrinate a,c-diamide + 2 L-glutamate + 2 ADP + 2 phosphate + 2 H(+) [RHEA:12544]

Sub-pathway: adenosylcobalamin from cob(II)yrinate a,c-diamide
Step 2 of 7: corrinoid adenosyltransferase (EC 2.5.1.17). Genes: SAMN04490195_4292 (A0A1H1HLQ5)
  2 cob(II)yrinate a,c diamide + reduced [electron-transfer flavoprotein] + 2 ATP = 2 adenosylcob(III)yrinate a,c-diamide + 2 triphosphate + oxidized [electron-transfer flavoprotein] + 3 H(+) [RHEA:11528]
  2 cob(II)alamin + reduced [electron-transfer flavoprotein] + 2 ATP = 2 adenosylcob(III)alamin + 2 triphosphate + oxidized [electron-transfer flavoprotein] + 3 H(+) [RHEA:28671]
Step 2 of 7: corrinoid adenosyltransferase (EC 2.5.1.17). Genes: SAMN04490195_3825 (A0A1H1H689)
  2 cob(II)alamin + reduced [electron-transfer flavoprotein] + 2 ATP = 2 adenosylcob(III)alamin + 2 triphosphate + oxidized [electron-transfer flavoprotein] + 3 H(+) [RHEA:28671]
  2 cob(II)yrinate a,c diamide + reduced [electron-transfer flavoprotein] + 2 ATP = 2 adenosylcob(III)yrinate a,c-diamide + 2 triphosphate + oxidized [electron-transfer flavoprotein] + 3 H(+) [RHEA:11528]
Step 5 of 7: adenosylcobinamide-phosphate guanylyltransferase (EC 2.7.7.62); adenosylcobinamide kinase (EC 2.7.1.156). Genes: SAMN04490195_3819 (A0A1H1H611)
  adenosylcob(III)inamide phosphate + GTP + H(+) = adenosylcob(III)inamide-GDP + diphosphate [RHEA:22712]
  adenosylcob(III)inamide + GTP = adenosylcob(III)inamide phosphate + GDP + H(+) [RHEA:15765]
  adenosylcob(III)inamide + ATP = adenosylcob(III)inamide phosphate + ADP + H(+) [RHEA:15769]
Step 7 of 7: adenosylcobinamide-GDP ribazoletransferase (EC 2.7.8.26). Genes: cobS (SAMN04490195_3816, A0A1H1H5S1)
  alpha-ribazole + adenosylcob(III)inamide-GDP = adenosylcob(III)alamin + GMP + H(+) [RHEA:16049]
  alpha-ribazole 5'-phosphate + adenosylcob(III)inamide-GDP = adenosylcob(III)alamin 5'-phosphate + GMP + H(+) [RHEA:23560]

Not placed at a step:
Member: threonine-phosphate decarboxylase (EC 4.1.1.81). Genes: SAMN04490195_3821 (A0A1H1H6B5)
  O-phospho-L-threonine + H(+) = (R)-1-aminopropan-2-yl phosphate + CO2 [RHEA:11492]
Other members. Genes: SAMN04490195_2878 (A0A1H1FSK1), cobQ (SAMN04490195_3820, A0A1H1H615), cobD (SAMN04490195_3822, A0A1H1H680), SAMN04490195_6113 (A0A1H1JA10), SAMN04490195_6111 (A0A1H1JA67), SAMN04490195_6118 (A0A1H1JAP1), SAMN04490195_6116 (A0A1H1JBL1)
